Synthesis of 15-eicosatetraenoic acid derivatives

Organism: Canis familiaris
Source: Reactome R-CFA-2142770; GO: lipoxygenase pathway (GO:0019372)

Inferred computationally, by protein orthology, from the curated human pathway; names of forms and residue numbers follow that pathway's proteins.

Evidence (PubMed): 19244215

Parent pathway: Arachidonate metabolism

Steps, following the curated links (steps without a link are placed after those that make their inputs):

Step 1. Arachidonate is oxidised to 15S-HpETE by ALOX15/15B
Reaction: AA + O2 => 15S-HpETE
Compartment: cytosol
Catalysed by: ALOX15/15B, arachidonate 15-lipoxygenase activity (EC 1.13.11.33)
Where:
  AA = arachidonate
  ALOX15/15B = any of ALOX15:Fe2+, ALOX15B:Fe2+
  ALOX15:Fe2+ = complex of ALOX15, Fe2+
  ALOX15B:Fe2+ = complex of ALOX15B, Fe2+
Evidence (PubMed): 11839751, 1662607, 18570379, 17662651, 8334154
Next: step 2

Step 2. 15S-HpETE is reduced to 15S-HETE by GPX1/2/4
Reaction: 2 GSH + 15S-HpETE => 15S-HETE + GSSG + H2O
Compartment: cytosol
Catalysed by: GPX1/2/4, glutathione peroxidase activity (EC 1.11.1.9)
Where:
  GSH = glutathionate(1-)
  GSSG = glutathione disulfide(2-)
  GPX1/2/4 = any of GPX1 tetramer, GPX2 tetramer, L-selenocysteine-residue-GPX4(?-197)
  GPX1 tetramer = complex of 4 L-selenocysteine residue-GPX1
  L-selenocysteine residue-GPX1: with L-selenocysteine residue at 49
  GPX2 tetramer = complex of 4 L-selenocysteine-residue-GPX2
  L-selenocysteine-residue-GPX2: with L-selenocysteine residue at 40
  L-selenocysteine-residue-GPX4(?-197): with L-selenocysteine residue at 73
Evidence (PubMed): 2501828

Step 3. Arachidonate is oxidised to 15R-HETE by Acetyl-PTGS2
Reaction: H+ + AA + O2 + NADPH => H2O + 15R-HETE + NADP+
Compartment: cytosol
Catalysed by: Ac-PTGS2 dimer [endoplasmic reticulum membrane], oxidoreductase activity, acting on single donors with incorporation of molecular oxygen (active unit: O-acetyl-L-serine-PTGS2) (EC 1.13)
Where:
  Ac-PTGS2 dimer = complex of heme b, PTGS2, O-acetyl-L-serine-PTGS2
  O-acetyl-L-serine-PTGS2: with O-acetyl-L-serine at 516
Evidence (PubMed): 7568157
Follows, from another pathway: ASA- acetylates PTGS2 (in Synthesis of Prostaglandins (PG) and Thromboxanes (TX))

Genes (6): ALOX15, ALOX15B, GPX1, GPX2, GPX4, PTGS2